EMBL GEMs Mesorhizobium australicum B5P: Folate biosynthesis
Organism: Mesorhizobium australicum B5P
3 reactions and 3 genes.
The model file names no subsystems; reactions are grouped by the subsystem or pathway that their identifiers have in BiGG, VMH, KEGG or MetaCyc, so a group may be only a fragment of its pathway.

reaction | equation | compartment | EC | gene rule | PMID
DHNPA_1: Dihydroneopterin aldolase | Dihydroneopterin → Glycolaldehyde + 2 Amino 4 hydroxy 6 hydroxymethyl 7 8 dihydropteridine | cytosol | - | WP_085465509.1 or WP_085465510.1 | -
DHPS: Dihydropteroate synthase | 4-Aminobenzoate + 2 Amino 4 hydroxy 6 hydroxymethyl 7 8 dihydropteridine → Dihydropteroate + H2O | cytosol | - | WP_085465511.1 | -
PABB | Chorismate + Ammonium → 4-amino-4-deoxychorismate + H2O | cytosol | 2.6.1.85 | - | -

Genes: WP_085465509.1, WP_085465510.1, WP_085465511.1